# Protein modification > phosphorylation > TKL protein kinase superfamily > protein kinase (DUF26)

Organism: Petunia axillaris
Source: MapMan bin assignment (PLAZA 5.0)

Genes assigned to this bin (9):
Peaxi162Scf00078g01414, Peaxi162Scf00080g00811, Peaxi162Scf00082g00151, Peaxi162Scf00082g01315, Peaxi162Scf00089g01743, Peaxi162Scf00145g00915, Peaxi162Scf00354g00314, Peaxi162Scf00515g00132, Peaxi162Scf00952g00008

Identifier: 18.4.1.17
Parent bin: Protein modification > phosphorylation > TKL protein kinase superfamily
